Pathway: Histidine metabolism - Actibacterium sp. EMB200-NS6
KEGG pathway con00340
Organism: Actibacterium sp. EMB200-NS6 (Prokaryotes > Bacteria > Alphaproteobacteria > Actibacterium)
Genes are placed on KEGG's reference pathway by orthology. The organism may not use every step.
Only part of this genome's gene assignments is listed here.
Class: Metabolism > Amino acid metabolism

Histidine degradation, histidine => N-formiminoglutamate => glutamate (module M00045, complete in this genome):
1. L-Histidine => Urocanate. L-Histidine <=> Urocanate + Ammonia (R01168, EC 4.3.1.3). Catalysed by histidine ammonia-lyase: TQ29_15865.
2. Urocanate => 4-Imidazolone-5-propanoate. 4-Imidazolone-5-propanoate <=> Urocanate + H2O (R02914, EC 4.2.1.49). Catalysed by urocanate hydratase: TQ29_15875.
3. 4-Imidazolone-5-propanoate => N-Formimino-L-glutamate. 4-Imidazolone-5-propanoate + H2O <=> N-Formimino-L-glutamate (R02288, EC 3.5.2.7). Catalysed by imidazolonepropionase: TQ29_15860.
4. N-Formimino-L-glutamate => N-Formyl-L-glutamate. N-Formimino-L-glutamate + H2O <=> N-Formyl-L-glutamate + Ammonia (R02286, EC 3.5.3.13). Catalysed by formimidoylglutamate deiminase: TQ29_15855.
5. N-Formyl-L-glutamate => L-Glutamate. N-Formyl-L-glutamate + H2O <=> Formate + L-Glutamate (R00525, EC 3.5.1.68). Catalysed by N-formylglutamate deformylase: TQ29_15870.

Histidine biosynthesis, PRPP => histidine (module M00026, partly present):
1. 5-Phospho-alpha-D-ribose 1-diphosphate <=> 1-(5-Phospho-D-ribosyl)-ATP. 1-(5-Phospho-D-ribosyl)-ATP + Diphosphate <=> ATP + 5-Phospho-alpha-D-ribose 1-diphosphate (R01071, EC 2.4.2.17). Catalysed by ATP phosphoribosyltransferase: TQ29_02775.
2. 1-(5-Phospho-D-ribosyl)-ATP => Phosphoribosyl-AMP. 1-(5-Phospho-D-ribosyl)-ATP + H2O <=> Phosphoribosyl-AMP + Diphosphate (R04035, EC 3.6.1.31). Catalysed by phosphoribosyl-ATP pyrophosphohydrolase: TQ29_05845.
3. Phosphoribosyl-AMP => 5-(5-Phospho-D-ribosylaminoformimino)-1-(5-phosphoribosyl)-imidazole-4-carboxamide. Phosphoribosyl-AMP + H2O <=> 5-(5-Phospho-D-ribosylaminoformimino)-1-(5-phosphoribosyl)-imidazole-4-carboxamide (R04037, EC 3.5.4.19). Catalysed by phosphoribosyl-AMP cyclohydrolase: TQ29_08620.
4. 5-(5-Phospho-D-ribosylaminoformimino)-1-(5-phosphoribosyl)-imidazole-4-carboxamide <=> N-(5'-Phospho-D-1'-ribulosylformimino)-5-amino-1-(5''-phospho-D-ribosyl)-4-imidazolecarboxamide (R04640, EC 5.3.1.16). Catalysed by phosphoribosylformimino-5-aminoimidazole carboxamide ribotide isomerase: TQ29_05855.
5. N-(5'-Phospho-D-1'-ribulosylformimino)-5-amino-1-(5''-phospho-D-ribosyl)-4-imidazolecarboxamide => D-erythro-1-(Imidazol-4-yl)glycerol 3-phosphate. N-(5'-Phospho-D-1'-ribulosylformimino)-5-amino-1-(5''-phospho-D-ribosyl)-4-imidazolecarboxamide + L-Glutamine <=> D-erythro-1-(Imidazol-4-yl)glycerol 3-phosphate + 1-(5'-Phosphoribosyl)-5-amino-4-imidazolecarboxamide + L-Glutamate (R04558, EC 4.3.2.10). Catalysed by imidazole glycerol-phosphate synthase subunit HisF: TQ29_05850; imidazole glycerol-phosphate synthase subunit HisH: TQ29_05860.
6. D-erythro-1-(Imidazol-4-yl)glycerol 3-phosphate => 3-(Imidazol-4-yl)-2-oxopropyl phosphate. D-erythro-1-(Imidazol-4-yl)glycerol 3-phosphate <=> 3-(Imidazol-4-yl)-2-oxopropyl phosphate + H2O (R03457, EC 4.2.1.19). Catalysed by imidazoleglycerol-phosphate dehydratase: TQ29_05870.
7. 3-(Imidazol-4-yl)-2-oxopropyl phosphate <=> L-Histidinol phosphate. L-Histidinol phosphate + 2-Oxoglutarate <=> 3-(Imidazol-4-yl)-2-oxopropyl phosphate + L-Glutamate (R03243, EC 2.6.1.9). Catalysed by histidinol-phosphate aminotransferase: TQ29_02820, TQ29_15850.
8. L-Histidinol phosphate => L-Histidinol. Reaction R03013.
9. L-Histidinol => L-Histidinal. L-Histidinol + NAD+ <=> L-Histidinal + NADH + H+ (R03012, EC 1.1.1.23). Catalysed by histidinol dehydrogenase: TQ29_14385.
10. L-Histidinal => L-Histidine. L-Histidinal + H2O + NAD+ <=> L-Histidine + NADH + H+ (R01163, EC 1.1.1.23). Catalysed by histidinol dehydrogenase: TQ29_14385.

Further reactions:
L-Glutamate + L-Cysteine => gamma-L-Glutamyl-L-cysteine. ATP + L-Glutamate + L-Cysteine <=> ADP + Orthophosphate + gamma-L-Glutamyl-L-cysteine (R00894, EC 6.3.2.2). Catalysed by glutamate---cysteine ligase: TQ29_15370.
Imidazole-4-acetaldehyde => Imidazole-4-acetate. Imidazole-4-acetaldehyde + NAD+ + H2O <=> Imidazole-4-acetate + NADH + H+ (R04065, EC 1.2.1.3). Catalysed by aldehyde dehydrogenase (NAD+): TQ29_05675, TQ29_11680, TQ29_11935, TQ29_14555, TQ29_16845.

Modules complete in this genome:
Histidine degradation, histidine => N-formiminoglutamate => glutamate (M00045)
